Phenylalanine metabolism - Erwinia pyri
KEGG pathway epi00360
Organism: Erwinia pyri (Prokaryotes > Bacteria > Enterobacteria > Erwinia)
The steps and any description are KEGG's general ones. This genome's genes are matched to them by orthology.
Class: Metabolism > Amino acid metabolism

## Reactions
* Phenyllactate <=> Phenylpyruvate. Phenyllactate + NAD+ <=> Phenylpyruvate + NADH + H+ (R01370, EC 1.1.1.237). Catalysed by hydroxycarboxylate dehydrogenase B: Q3V30_15535.
* Phenylpyruvate <=> L-Phenylalanine. L-Phenylalanine + 2-Oxoglutarate <=> Phenylpyruvate + L-Glutamate (R00694, EC 2.6.1.1, 2.6.1.57, 2.6.1.9). Catalysed by aspartate aminotransferase: Q3V30_13950; histidinol-phosphate aminotransferase: hisC (Q3V30_07500); aromatic-amino-acid transaminase: Q3V30_19480.
* D-Phenylalanine => Phenylpyruvate. D-Phenylalanine + H2O + Quinone <=> Phenylpyruvate + Ammonia + Hydroquinone (R01374, EC 1.4.5.1). Catalysed by D-amino-acid dehydrogenase: Q3V30_11395.
* L-Phenylalanine => N-Acetyl-L-phenylalanine. Acetyl-CoA + L-Phenylalanine <=> CoA + N-Acetyl-L-phenylalanine (R00693, EC 2.3.1.53). Catalysed by L-phenylalanine/L-methionine N-acetyltransferase: Q3V30_01575.
* L-Phenylalanine => 2-Phenylacetamide. L-Phenylalanine + Oxygen <=> 2-Phenylacetamide + CO2 (R00698, EC 1.11.1.21). Catalysed by catalase-peroxidase: katG (Q3V30_03840).
* Phenyllactate <=> Phenylpyruvate. Phenyllactate + NADP+ <=> Phenylpyruvate + NADPH + H+ (R01371, EC 1.1.1.237). Catalysed by hydroxycarboxylate dehydrogenase B: Q3V30_15535.
